Salmonella enterica CFSAN064033
===============================

Carbohydrate-active enzymes of this genome, by CAZy family (locus or protein name [GenBank protein]).
Taxonomy ID: 28901
Lineage: cellular organisms; Bacteria; Pseudomonadati; Pseudomonadota; Gammaproteobacteria; Enterobacterales; Enterobacteriaceae; Salmonella
Glycoside Hydrolases (GH) in 50 proteins; GlycosylTransferases (GT) in 43 proteins; Carbohydrate Esterases (CE) in 3 proteins; Carbohydrate-Binding Modules (CBM) in 12 proteins

GH1 (2): C6649_19750 [AVS18260.1]; C6649_15930 [AVS17563.1]
GH3 (2): C6649_06575 [AVS15873.1]; C6649_11810 [AVS16812.1]
GH4 (2): C6649_22460 [AVS18733.1]; C6649_07160 [AVS15977.1]
GH8 (1): C6649_18885 [AVS18102.1]
GH13 (4): C6649_23260 (TreC) [AVS18879.1]; C6649_08435 (TreY) [AVS16214.1]; C6649_19165 [AVS18150.1]; C6649_10705 [AVS16614.1]
GH18+CBM5 (1): C6649_00555 [AVS14786.1]
GH19 (1): C6649_10220 (fragment) [AVS16528.1]
GH19+CBM73 (1): C6649_01715 [AVS15006.1]
GH23 (6): C6649_14950 (IagB) [AVS17386.1]; C6649_22030 [AVS18653.1]; C6649_09775 [AVS16452.1]; C6649_13910 [AVS17202.1]; C6649_16275 [AVS17624.1]; C6649_00370 [AVS14750.1]
GH23+CBM50+CBM50 (1): C6649_01855 [AVS15027.1]
GH24 (2): C6649_18820 (fragment) [AVS18089.1]; C6649_05550 [AVS15686.1]
GH30 (1): C6649_23135 [AVS18854.1]
GH31 (3): C6649_00675 [AVS14810.1]; C6649_19620 [AVS18239.1]; C6649_20990 [AVS18471.1]
GH33 (1): C6649_06805 [AVS15912.1]
GH37 (2): C6649_09760 (TreA) [AVS16449.1]; C6649_18810 (TreF) [AVS18087.1]
GH43 (1): C6649_01260 [AVS14920.1]
GH73 (2): C6649_19155 [AVS18149.1]; C6649_06430 (FlgJ) [AVS15846.1]
GH77 (1): C6649_18395 [AVS18010.1]
GH102 (1): C6649_15575 [AVS17500.1]
GH103 (1): C6649_14710 [AVS17338.1]
GH105 (1): C6649_10450 [AVS16567.1]
GH108 (1): C6649_00545 [AVS14784.1]
GH127 (1): C6649_19240 [AVS18165.1]
GH186 (2): C6649_06250 (MdoG) [AVS18975.1]; C6649_08765 (MdoD) [AVS16276.1]
GHnc (4): C6649_23660 [AVS19126.1]; C6649_19885 [AVS18286.1]; C6649_24080 [AVS19201.1]; C6649_06525 [AVS15864.1]
GT1 (1): C6649_14380 [AVS17281.1]
GT2 (9): C6649_18895 (BcsA) [AVS18104.1]; C6649_19405 [AVS18198.1]; C6649_11400 [AVS16734.1]; C6649_21960 [AVS18640.1]; C6649_11520 (WcaE) [AVS16757.1]; C6649_03320 [AVS15294.1]; C6649_11540 [AVS16761.1]; C6649_06255 [AVS15813.1]; C6649_12475 [AVS16937.1]
GT4 (7): C6649_11495 (WcaI) [AVS16752.1]; C6649_11375 [AVS16732.1]; C6649_11530 (WcaC) [AVS16759.1]; C6649_19480 [AVS18213.1]; C6649_19440 [AVS18205.1]; C6649_19465 [AVS18210.1]; C6649_11465 (WcaL) [AVS16746.1]
GT5 (1): C6649_18470 [AVS18024.1]
GT8 (3): C6649_19470 [AVS18211.1]; C6649_19455 (RfaJ) [AVS18208.1]; C6649_19460 [AVS18209.1]
GT9 (3): C6649_19485 [AVS18214.1]; C6649_19425 [AVS18202.1]; C6649_19430 [AVS18203.1]
GT19 (1): C6649_01695 [AVS15002.1]
GT20 (1): C6649_10535 [AVS16584.1]
GT26 (1): C6649_20530 [AVS18395.1]
GT28 (1): C6649_01145 (MurG) [AVS14897.1]
GT30 (1): C6649_19490 [AVS18215.1]
GT35 (2): C6649_18400 [AVS18011.1]; C6649_18465 [AVS18023.1]
GT51 (4): C6649_18290 [AVS17990.1]; C6649_01480 (MrcB) [AVS14961.1]; C6649_17420 [AVS17827.1]; C6649_13715 [AVS17164.1]
GT56 (1): C6649_20520 [AVS18393.1]
GT73 (1): C6649_19445 [AVS18206.1]
GT83 (1): C6649_12490 [AVS16940.1]
GT119 (2): C6649_01140 [AVS14896.1]; C6649_03710 [AVS15366.1]
GT120 (1): C6649_20525 [AVS18394.1]
GT121 (1): C6649_19435 [AVS18204.1]
GTnc (1): C6649_21720 [AVS18599.1]
CE8 (1): C6649_04410 [AVS15482.1]
CE9 (1): C6649_03930 [AVS15400.1]
CE11 (1): C6649_01175 (LpxC) [AVS14903.1]
CBM34+GH13 (1): C6649_02495 [AVS15144.1]
CBM48+GH13 (4): C6649_18485 [AVS18027.1]; C6649_18480 [AVS18026.1]; C6649_08430 (GlgX) [AVS16213.1]; C6649_08440 (TreZ) [AVS16215.1]
CBM50 (4): C6649_10335 [AVS16548.1]; C6649_14495 [AVS17303.1]; C6649_15850 [AVS17547.1]; C6649_15210 [AVS17434.1]